A KEGG organism pathway
Organism: Nostoc piscinale (Prokaryotes > Bacteria > Cyanobacteriota > Nostoc)
Derived from the reference map by orthology, which does not show that the pathway is active here.
Only part of this genome's gene assignments is listed here.

[Genes]
  secA (ACX27_12745): preprotein translocase subunit SecA [K03070; EC 7.4.2.8]
  ACX27_07745: peptidase C39 [K11004]
  ACX27_26080: peptidase C39 [K11004]

This pathway is Bacterial secretion system - Nostoc piscinale.
KEGG pathway npz03070
Class: Environmental Information Processing > Membrane transport
